A KEGG organism pathway
Organism: Physcomitrium patens (spreading earthmoss) (Eukaryotes > Plants > other Land plants > Mosses)
The steps and any description are KEGG's general ones. This genome's genes are matched to them by orthology.

[Reaction sequence 1]
(1) L-Glutamate => 4-Aminobutanoate. L-Glutamate <=> 4-Aminobutanoate + CO2 (R00261, EC 4.1.1.15). Catalysed by glutamate decarboxylase: 112275488, 112285294, 112291391, 112294445.
(2) 4-Aminobutanoate <=> Succinate semialdehyde. 4-Aminobutanoate + Pyruvate <=> Succinate semialdehyde + L-Alanine (R10178, EC 2.6.1.96). Catalysed by 4-aminobutyrate---pyruvate transaminase: 112284110, 112285886.
(3) Succinate semialdehyde => Succinate. Succinate semialdehyde + NAD+ + H2O <=> Succinate + NADH + H+ (R00713, EC 1.2.1.24). Catalysed by succinate-semialdehyde dehydrogenase, mitochondrial: 112278076, 112283934.

[Reaction sequence 2 (genes listed for only part of it)]
(1) Acetyl-CoA <=> Acetoacetyl-CoA. 2 Acetyl-CoA <=> CoA + Acetoacetyl-CoA (R00238, EC 2.3.1.9). Catalysed by acetyl-CoA C-acetyltransferase: 112281670, 112284731.
(2) Acetoacetyl-CoA + Acetyl-CoA => (S)-3-Hydroxy-3-methylglutaryl-CoA. (S)-3-Hydroxy-3-methylglutaryl-CoA + CoA <=> Acetyl-CoA + H2O + Acetoacetyl-CoA (R01978, EC 2.3.3.10). Catalysed by hydroxymethylglutaryl-CoA synthase: 112282020, 112283357.
(3) (S)-3-Hydroxy-3-methylglutaryl-CoA => Acetoacetate + Acetyl-CoA. (S)-3-Hydroxy-3-methylglutaryl-CoA <=> Acetyl-CoA + Acetoacetate (R01360, EC 4.1.3.4). Catalysed by hydroxymethylglutaryl-CoA lyase: 112284897, 112288481, 112288102.
(4) Acetoacetate <=> (R)-3-Hydroxybutanoate. Reaction R01361. No gene is listed for this step.
(5) From the product of step 3: Acetoacetate => Acetone. Reaction R01366. No gene is listed for this step.

[Further reactions]
- Pyruvate => (S)-2-Acetolactate. (S)-2-Acetolactate + CO2 <=> 2 Pyruvate (R00226, EC 2.2.1.6). Catalysed by acetolactate synthase I/II/III large subunit: 112272920, 112287673; acetolactate synthase I/III small subunit: 112275206.
- Butanoic acid => Butanoyl-CoA. ATP + Butanoic acid + CoA <=> AMP + Diphosphate + Butanoyl-CoA (R01176, EC 6.2.1.2). Catalysed by acetate/butyrate---CoA ligase: 112286775.
- Crotonoyl-CoA <=> (S)-3-Hydroxybutanoyl-CoA. (S)-3-Hydroxybutanoyl-CoA <=> Crotonoyl-CoA + H2O (R03026, EC 4.2.1.17). Catalysed by enoyl-CoA hydratase: 112285333; enoyl-CoA hydratase: 112286081.
- (S)-3-Hydroxybutanoyl-CoA <=> Acetoacetyl-CoA. (S)-3-Hydroxybutanoyl-CoA + NADP+ <=> Acetoacetyl-CoA + NADPH + H+ (R01976, EC 1.1.1.157). Catalysed by 3-hydroxybutyryl-CoA dehydrogenase: 112275170.
- 2-Oxoglutarate => 2-Hydroxyglutarate. 2-Hydroxyglutarate + FAD <=> 2-Oxoglutarate + FADH2 (R03534, EC 1.1.99.2). Catalysed by 2-hydroxyglutarate dehydrogenase: 112289277.
- 4-Hydroxybutanoic acid <=> Succinate semialdehyde. 4-Hydroxybutanoic acid + NADP+ <=> Succinate semialdehyde + H+ + NADPH (R09281, EC 1.1.1.-). Catalysed by glyoxylate/succinic semialdehyde reductase: 112275582, 112276142.

[Compounds on the reference map, across all species]
Pyruvate; Acetyl-CoA; L-Glutamate; 2-Oxoglutarate; Succinate; Succinyl-CoA; Fumarate; Methanol; Butanoyl-CoA; Acetoacetate; Acetone; Succinate semialdehyde; Butanoic acid; Acetoacetyl-CoA; 4-Aminobutanoate; (S)-3-Hydroxy-3-methylglutaryl-CoA; (R)-Malate; Diacetyl; (R)-Acetoin; Crotonoyl-CoA; 4-Hydroxybutanoic acid; (R)-3-Hydroxybutanoate; (S)-3-Hydroxybutanoyl-CoA; Maleic acid; Butanal; (S)-Acetoin; Propan-2-ol; Vinylacetyl-CoA; Glutaconyl-1-CoA; Butanoylphosphate; 2-Hydroxyglutarate; (R,R)-Butane-2,3-diol; (S,S)-Butane-2,3-diol; 2-Hydroxyglutaryl-CoA; (R)-3-Hydroxybutanoyl-CoA; (R)-3-((R)-3-Hydroxybutanoyloxy)butanoate; (S)-2-Acetolactate; 1-Butanol; Poly-beta-hydroxybutyrate; 3-Butynoate; 3-Butyn-1-al; 3-Butyn-1-ol; 4-Hydroxybutyryl-CoA; Methyl acetate; meso-2,3-Butanediol; Propane; Butane

This pathway is Butanoate metabolism - Physcomitrium patens (spreading earthmoss).
KEGG pathway ppp00650
Class: Metabolism > Carbohydrate metabolism

[Modules complete in this genome]
- GABA (gamma-Aminobutyrate) shunt (M00027)

[Related pathways]
- Glycolysis / Gluconeogenesis; Citrate cycle (TCA cycle); Alanine, aspartate and glutamate metabolism; Arginine and proline metabolism; Pyruvate metabolism; Vitamin B6 metabolism
